One subsystem of EMBL GEMs Rhodopirellula maiorica SM1, a genome-scale metabolic model of Rhodopirellula maiorica SM1: 29 reactions and 1 gene.
The model file names no subsystems; reactions are grouped by the subsystem or pathway that their identifiers have in BiGG, VMH, KEGG or MetaCyc, so a group may be only a fragment of its pathway.

1. 3 hydroxyphenylacetic acid transport via diffusion extracellular to periplasm
   3 Hydroxyphenylacetic acid [extracellular space] ⇌ 3 Hydroxyphenylacetic acid [periplasm]
   Genes: WP_040770424.1

2. LalaDgluMdapDala (pentapeptide) transport via diffusion (extracellular to periplasm)
   L-alanine-D-glutamate-meso-2,6-diaminoheptanedioate-D-alanine [extracellular space] ⇌ L-alanine-D-glutamate-meso-2,6-diaminoheptanedioate-D-alanine [periplasm]

3. Arsenite transport via diffusion (extracellular to periplasm)
   Arsenite [extracellular space] ⇌ Arsenite [periplasm]

4. L-aspartate transport via diffusion (extracellular to periplasm)
   L-Aspartate [extracellular space] ⇌ L-Aspartate [periplasm]

5. Calcium (Ca+2) transport via diffusion (extracellular to periplasm), EC 3.6.3.8
   Calcium [extracellular space] ⇌ Calcium [periplasm]

6. Cadmium (Cd+2) transport via diffusion (extracellular to periplasm)
   Cadmium [extracellular space] ⇌ Cadmium [periplasm]

7. Choline transport via diffusion (extracellular to periplasm)
   Choline [extracellular space] ⇌ Choline [periplasm]

8. Chloride (Cl-1) transport via diffusion (extracellular to periplasm)
   Chloride [extracellular space] ⇌ Chloride [periplasm]

9. Copper (Cu+1) transport via diffusion (extracellular to periplasm)
   Cu+ [extracellular space] ⇌ Cu+ [periplasm]

10. D-arabinose transport via diffusion (extracellular to periplasm)
   D Arabinose [extracellular space] ⇌ D Arabinose [periplasm]
   Genes: WP_040770424.1

11. Decanoate transport via diffusion (extracellular to periplasm)
   Decanoate (n-C10:0) [extracellular space] ⇌ Decanoate (n-C10:0) [periplasm]

12. Formaldehyde transport via diffusion (extracellular to periplasm)
   Formaldehyde [extracellular space] ⇌ Formaldehyde [periplasm]

13. Glycero-3-phosphoethanolamine transport via diffusion (extracellular to periplasm)
   Sn-Glycero-3-phosphoethanolamine [extracellular space] ⇌ Sn-Glycero-3-phosphoethanolamine [periplasm]

14. D-galactonate transport via diffusion (extracellular to periplasm)
   D-Galactonate [extracellular space] ⇌ D-Galactonate [periplasm]

15. Glucose transport via diffusion (extracellular to periplasm)
   D-Glucose [extracellular space] ⇌ D-Glucose [periplasm]

16. H2O transport via diffusion (extracellular to periplasm)
   H2O [extracellular space] ⇌ H2O [periplasm]
   Genes: none (spontaneous)

17. H2s transport via diffusion (extracellular to periplasm)
   Hydrogen sulfide [extracellular space] ⇌ Hydrogen sulfide [periplasm]

18. L-idonate transport via diffusion (extracellular to periplasm)
   L-Idonate [extracellular space] ⇌ L-Idonate [periplasm]

19. Indole transport via diffusion (extracellular to periplasm)
   Indole [extracellular space] ⇌ Indole [periplasm]

20. Inositol transport via diffusion (extracellular to periplasm)
   Myo-Inositol [extracellular space] ⇌ Myo-Inositol [periplasm]

21. L-Lyxose transport via diffusion (extracellular to periplasm)
   L-Lyxose [extracellular space] ⇌ L-Lyxose [periplasm]

22. Magnesium (Mg+2) transport via diffusion (extracellular to periplasm)
   Magnesium [extracellular space] ⇌ Magnesium [periplasm]

23. Ammonia transport via diffusion (extracellular to periplasm)
   Ammonium [extracellular space] ⇌ Ammonium [periplasm]
   Genes: none (spontaneous)

24. Octanoate transport via diffusion (extracellular to periplasm)
   Octanoate (n-C8:0) [extracellular space] ⇌ Octanoate (n-C8:0) [periplasm]

25. L-Prolinylglycine transport via diffusion (extracellular to periplasm)
   L-Prolinylglycine [extracellular space] ⇌ L-Prolinylglycine [periplasm]

26. L-proline transport via diffusion (extracellular to periplasm)
   L-Proline [extracellular space] ⇌ L-Proline [periplasm]

27. Ribose transport via diffusion (extracellular to periplasm)
   D-Ribose [extracellular space] ⇌ D-Ribose [periplasm]

28. D-xylose transport via diffusion (extracellular to periplasm)
   D-Xylose [extracellular space] ⇌ D-Xylose [periplasm]

29. Zinc (Zn+2) transport via diffusion (extracellular to periplasm)
   Zinc [extracellular space] ⇌ Zinc [periplasm]

Subsystem: Transport, Outer Membrane Porin